Pyruvate metabolism in Salinivibrio proteolyticus DSM 19052
Subsystem of EMBL GEMs Salinivibrio proteolyticus DSM 19052, a genome-scale metabolic model of Salinivibrio proteolyticus DSM 19052. It holds 11 reactions and 17 genes.
The model file names no subsystems; reactions are grouped by the subsystem or pathway that their identifiers have in BiGG, VMH, KEGG or MetaCyc, so a group may be only a fragment of its pathway.

1. Acetate kinase, EC 2.7.2.15
   Acetate + ATP <=> Acetyl phosphate + ADP  (cytosol)
   Genes: WP_069589341.1 or WP_077674390.1

2. Phosphotransacetylase, EC 2.3.1.8
   Acetyl-CoA + Phosphate <=> Acetyl phosphate + CoA  (cytosol)
   Genes: WP_077479046.1 or WP_077674389.1

3. Acetyl-CoA synthetase, EC 6.2.1.1
   Acetate + ATP + CoA => Acetyl-CoA + AMP + Diphosphate  (cytosol)
   Genes: WP_077676106.1 or WP_077676119.1

4. Acetaldehyde dehydrogenase (acetylating), EC 1.2.1.10
   Acetaldehyde + CoA + NAD+ <=> Acetyl-CoA + H+ + NADH  (cytosol)
   Genes: WP_077674190.1

5. Acetaldehyde dehydrogenase
   Acetyl-CoA + 2 H+ + 2 NADH => CoA + Ethanol + 2 NAD+  (cytosol)
   Genes: WP_077674190.1

6. Alcohol dehydrogenase (ethanol), EC 1.1.1.71
   Ethanol + NAD+ <=> Acetaldehyde + H+ + NADH  (cytosol)
   Genes: WP_077674190.1 or WP_077676155.1

7. D-Lactaldehyde NAD+ oxidoreductase (glutathione-formylating)
   Reduced glutathione + D-Lactaldehyde + NAD+ <=> H+ + (R)-S-Lactoylglutathione + NADH  (cytosol)

8. D-lactate dehydrogenase, EC 1.1.1.28
   D-Lactate + NAD+ <=> H+ + NADH + Pyruvate  (cytosol)
   Genes: WP_077454924.1 or WP_077674847.1

9. Pyruvate formate lyase, EC 2.3.1.54
   CoA + Pyruvate => Acetyl-CoA + Formate  (cytosol)
   Genes: WP_069589356.1 or WP_069589774.1 or (WP_069589356.1 and WP_077676370.1) or (WP_069589774.1 and WP_077676370.1) or (WP_069589356.1 and WP_069589774.1 and WP_077676370.1)

10. Pyruvate flavodoxin oxidoreductase, EC 1.2.7.-, 1.2.7.1
   CoA + H+ + Pyruvate + Flavodoxin (oxidized) - obsolete => Acetyl-CoA + CO2 + Flavodoxin (reduced) - obsolete  (cytosol)
   Genes: (WP_077674668.1 and WP_077675778.1) or (WP_077675021.1 and WP_077675778.1)

11. Oxaloacetate decarboxylase, EC 4.1.1.3
   H+ + Oxaloacetate => CO2 + Pyruvate  (cytosol)
   Genes: WP_077674435.1